EMBL GEMs Syntrophomonas zehnderi OL 4: Murein Recycling
Organism: Syntrophomonas zehnderi OL 4
3 reactions and 8 genes.
The model file names no subsystems; reactions are grouped by the subsystem or pathway that their identifiers have in BiGG, VMH, KEGG or MetaCyc, so a group may be only a fragment of its pathway.

- H2O + Two disacharide linked murein units, tripeptide crosslinked tripeptide (A2pm->A2pm) (middle of chain) → Two linked disacharide tripeptide murein units (uncrosslinked, middle of chain) in the periplasm. Murein L,D-endopeptidase (murein3px3p) (periplasm), encoded by WP_046498500.1 or WP_046498807.1 or WP_046499455.1 or WP_052729518.1 or WP_052729677.1.
- Two linked disacharide tripeptide murein units (uncrosslinked, middle of chain) → 2 N-Acetyl-D-glucosamine(anhydrous)N-Acetylmuramyl-tripeptide in the periplasm. Murein lytic transglycosylase (murein3p3p) (periplasm), encoded by WP_084691616.1.
- N-Acetyl-D-glucosamine(anhydrous)N-Acetylmuramyl-tripeptide + H2O → L-alanine-D-glutamate-meso-2,6-diaminoheptanedioate + N-Acetyl-D-glucosamine(anhydrous)N-Acetylmuramic acid in the periplasm. N-Acetyl-D-glucosamine(anhydrous)N-Acetylmuramyl-tripeptide amidase (periplasm), encoded by WP_052729626.1 or WP_052729710.1.